419474.10 (emmamglass/ProbioticsAndWomensHealth): Limonene and pinene degradation
Organism: Brucella haematophila
9 reactions and 23 genes.
The model file names no subsystems; reactions are grouped by the subsystem or pathway that their identifiers have in BiGG, VMH, KEGG or MetaCyc, so a group may be only a fragment of its pathway.
Gene identifiers with a prefix, such as amyb:BKN51_03570, appear to be sequence matches in KEGG and can belong to other species.

reaction | equation | compartment | EC | gene rule | PMID
cis-2-Methyl-5-isopropylhexa-2,5-dienoyl-CoA hydro-lyase | cis-2-Methyl-5-isopropylhexa-2,5-dienoyl-CoA + H2O ⇌ 3-Hydroxy-2,6-dimethyl-5-methylene-heptanoyl-CoA | cytosol | 4.2.1.17 | amyb:BKN51_03570 or ppan:ESD82_07130 or oan:Oant_4031 or oan:Oant_2535 or oan:Oant_0715 or ead:OV14_a1553 or tpro:Ga0080559_TMP4181 | -
trans-2-Methyl-5-isopropylhexa-2,5-dienoyl-CoA hydro-lyase | trans-2-Methyl-5-isopropylhexa-2,5-dienoyl-CoA + H2O ⇌ 3-Hydroxy-2,6-dimethyl-5-methylene-heptanoyl-CoA | cytosol | 4.2.1.17 | amyb:BKN51_03570 or ppan:ESD82_07130 or oan:Oant_4031 or oan:Oant_2535 or oan:Oant_0715 or ead:OV14_a1553 or tpro:Ga0080559_TMP4181 | -
4-isopropenyl-7-methyloxepan-2-one lactonohydrolase | (4S,7R)-4-Isopropenyl-7-methyl-2-oxo-oxepanone + H2O → (3S)-6-Hydroxy-3-isopropenyl-heptanoate + H+ | cytosol | 3.1.1.83 | mgk:FSB76_22210 or lmoi:VV02_16325 or lmoi:VV02_08280 or mhey:H2LOC_019110 or gor:KTR9_2433 or kphy:AOZ06_24390 | -
limonene,NADPH:oxygen oxidoreductase | (+)-Limonene + NADPH + O2 + H+ → Limonene oxide + H2O + NADP | cytosol | 1.14.13.107 | nal:B005_2518 or rop:ROP_46710 or gta:BCM27_22070 | -
(S)-limonene,NADH:oxygen oxidoreductase | Limonene + NADH + O2 + H+ → (4S)-Limonene-1,2-epoxide + H2O + NAD | cytosol | 1.14.13.107 | nal:B005_2518 or rop:ROP_46710 or gta:BCM27_22070 | -
Limonene 1,2-Monooxygenase | NADH + O2 + H+ + (+)-Limonene → H2O + NAD + Limonene oxide | cytosol | 1.14.13.107 | nal:B005_2518 or rop:ROP_46710 or gta:BCM27_22070 | -
(S)-limonene,NADPH:oxygen oxidoreductase | NADPH + O2 + H+ + Limonene → H2O + NADP + (4S)-Limonene-1,2-epoxide | cytosol | 1.14.13.107 | nal:B005_2518 or rop:ROP_46710 or gta:BCM27_22070 | -
Perillyl-alcohol:NAD+ oxidoreductase | Perillyl alcohol + NAD ⇌ Perillaldehyde + NADH + H+ | cytosol | 1.1.1.144 | ag:AAC25032 | -
Aldehyde:NAD+ oxidoreductase | Perillaldehyde + H2O + NAD ⇌ Perillic acid + NADH + 2 H+ | cytosol | 1.2.1.3 | bxe:Bxe_A0172 or oan:Oant_3782 or ctt:CtCNB1_3907 or oan:Oant_1459 or tpro:Ga0080559_TMP4188 or oan:Oant_1286 | -

Genes: amyb:BKN51_03570, ppan:ESD82_07130, oan:Oant_4031, oan:Oant_2535, oan:Oant_0715, ead:OV14_a1553, tpro:Ga0080559_TMP4181, bxe:Bxe_A0172, oan:Oant_3782, ctt:CtCNB1_3907, oan:Oant_1459, tpro:Ga0080559_TMP4188, oan:Oant_1286, mgk:FSB76_22210, lmoi:VV02_16325, lmoi:VV02_08280, mhey:H2LOC_019110, gor:KTR9_2433, kphy:AOZ06_24390, nal:B005_2518, rop:ROP_46710, gta:BCM27_22070, ag:AAC25032